Organism: Fragaria vesca subsp. Vesca
Source: Fvesca_vescaCyc enzyme list, placed on PMN pathways by enzyme name (computationally predicted pathway/genome database)

Steps:
1. hν [cytosol] + a reduced plastocyanin [in] + an oxidized ferredoxin [iron-sulfur] cluster [out] => an oxidized plastocyanin [in] + a reduced ferredoxin [iron-sulfur] cluster [out] (EC 1.97.1.12)
   enzyme: photosystem I, encoded by FvH4_6g53291, FvH4_3g09680, FvH4_7g17800, FvH4_3g11800, FvH4_3g21080, FvH4_3g25770, FvH4_3g41620, FvH4_1g24360
   follows step 3
2. 2 reduced ferredoxin [iron-sulfur] cluster [out] + 6 H+ [out] + a plastoquinone => 4 H+ + 2 oxidized ferredoxin [iron-sulfur] cluster [out] + a plastoquinol (EC 7.1.1.10)
   no enzyme is linked to this step in the database
3. a plastoquinol + 2 oxidized plastocyanin [in] + 2 H+ [out] => a plastoquinone + 4 H+ [in] + 2 reduced plastocyanin [in] (EC 7.1.1.6)
   enzyme: plastoquinol-plastocyanin reductase, encoded by FvH4_6g44370

Genes (9): FvH4_6g53291, FvH4_3g09680, FvH4_7g17800, FvH4_3g11800, FvH4_3g21080, FvH4_3g25770, FvH4_3g41620, FvH4_1g24360, FvH4_6g44370

This is the pathway cyclic electron flow

Identifier: PWY-8270
Pathway class: Electron Transfer Chains; Photosynthesis
Expected taxonomic range: Cyanobacteriota; Dictyochophyceae; Glaucocystophyceae; Chlorarachniophyceae; Raphidophyceae; Eustigmatophyceae; Dinophyceae; Chromerida; Bacillariophyta; Cryptophyta; Haptophyceae; Xanthophyceae; Chlorophyta; Euglenozoa; Rhodophyta; Phaeophyceae; Chrysophyceae; Bacteria; Viridiplantae

Summary (from the reference record of this pathway):
The aerobic photosynthesis pathway generates two main products: proton motive force (which is translated to ATP production by ATP synthase) and NADPH. When the ATP supply drops and the level of NADPH rises, plant chloroplasts and cyanobacteria can shift to an alternative pathway that bypasses photosystem II, called "cyclic electron flow". In this pathway the electrons generated by photosystem I are transferred to ferredoxin, just like they are in regular photosynthesis. However, instead of transferring those electrons to EC 1.18.1.2, which results in NADPH production, the ferredoxin transfers the electrons to the NDH-1 complex, which returns them to the plastoquinone pool. Plastoquinol delivers the elelctrons to EC 7.1.1.6 (known better as the cytochrome b6f complex), which generates proton motive force due to the Q-cycle and transfers the electrons to plastocyanin. Plastocyanin delivers the electron back to photosystem I, closing the cycle. The truncated cycle bypasses NADPH production, but generates ATP due to the proton motive force generated by EC 7.1.1.6.
